# Phytohormone action > abscisic acid > perception and signalling > signal transducer (RHA2)

Organism: Brassica napus
Source: MapMan bin assignment (PLAZA 5.0)

Genes assigned to this bin (8):
- A02p31730
- A06p11090
- C07p31610
- C02p49110
- C09p29980
- C05p13220
- A06p44640
- A09p23230

Identifier: 11.1.2.3
Parent bin: Phytohormone action > abscisic acid > perception and signalling
